Organism: Micromonas commoda
Source: MapMan bin assignment (PLAZA 5.0)

Peroxidase (5):
MCO02G325, MCO03G155, MCO04G017, MCO07G104, MCO10G321

Monodehydroascorbate reductase (1):
MCO13G286

Glutathione reductase (1):
MCO03G052

Cyt-b561 electron shuttle hemoprotein (1):
MCO16G031

Metabolism (7):
MCO09G192, MCO08G036, MCO03G445, MCO17G082, MCO01G022, MCO07G495, MCO09G112

MapMan bin: Redox homeostasis > ascorbate-based redox regulation
Identifier: 10.5
Parent bin: Redox homeostasis
Child terms with annotated genes: Redox homeostasis > ascorbate-based redox regulation > ascorbate peroxidase (APX) (5); Redox homeostasis > ascorbate-based redox regulation > monodehydroascorbate reductase (MDAR) (1); Redox homeostasis > ascorbate-based redox regulation > glutathione reductase (GR) (1); Redox homeostasis > ascorbate-based redox regulation > cyt-b561 electron shuttle hemoprotein (CYBASC) (1); Redox homeostasis > ascorbate-based redox regulation > ascorbate metabolism (7)
